A KEGG organism pathway
Organism: Aeromonas dhakensis (Prokaryotes > Bacteria > other Gammaproteobacteria > Aeromonas)
Projected from a reference pathway through KEGG orthologs, so not all of it need apply to this organism.

Reactions:
Chorismate <=> Isochorismate (R01717, EC 5.4.4.2). Catalysed by isochorismate synthase: CK627_13615; menaquinone-specific isochorismate synthase: CK627_06450.
Isochorismate => (2S,3S)-2,3-Dihydro-2,3-dihydroxybenzoate. Isochorismate + H2O <=> (2S,3S)-2,3-Dihydro-2,3-dihydroxybenzoate + Pyruvate (R03037, EC 3.3.2.1). Catalysed by bifunctional isochorismate lyase / aryl carrier protein: CK627_13625.
(2S,3S)-2,3-Dihydro-2,3-dihydroxybenzoate => 2,3-Dihydroxybenzoate. (2S,3S)-2,3-Dihydro-2,3-dihydroxybenzoate + NAD+ <=> 2,3-Dihydroxybenzoate + NADH + H+ (R01505, EC 1.3.1.28). Catalysed by 2,3-dihydro-2,3-dihydroxybenzoate dehydrogenase: CK627_13635.
2,3-Dihydroxybenzoate => Enterochelin. 6 ATP + 3 2,3-Dihydroxybenzoate + 3 L-Serine <=> Enterochelin + 6 AMP + 6 Diphosphate (R07644, EC 6.3.2.14). Catalysed by bifunctional isochorismate lyase / aryl carrier protein: CK627_13625; enterobactin synthetase component D / holo-[acyl-carrier protein] synthase: CK627_13655; 2,3-dihydroxybenzoate---[aryl-carrier protein] ligase: entE (CK627_13620).

This pathway is Biosynthesis of siderophore group nonribosomal peptides - Aeromonas dhakensis.
KEGG pathway adh01053
Class: Metabolism > Metabolism of terpenoids and polyketides
